One subsystem of AGORA2 Syntrophus gentianae DSM 8423, a genome-scale metabolic model of Syntrophus gentianae DSM 8423, version 2.01: 11 reactions and 13 genes.

1. adenylsuccinate lyase, EC 4.3.2.2
   N6-(1,2-Dicarboxyethyl)-AMP ⇌ AMP + Fumarate  (cytosol)
   Genes: BMY10_RS09290

2. adenylosuccinate lyase, EC 4.3.2.2
   (S)-2-[5-Amino-1-(5-phospho-D-ribosyl)imidazole-4-carboxamido]succinate ⇌ 5-Amino-1-(5-Phospho-D-ribosyl)imidazole-4-carboxamide + Fumarate  (cytosol)
   Genes: BMY10_RS09290

3. Phosphoribosylaminoimidazolecarboxamide Formyltransferase, EC 2.1.2.3
   10-Formyltetrahydrofolate + 5-Amino-1-(5-Phospho-D-ribosyl)imidazole-4-carboxamide ⇌ 5-Formamido-1-(5-phospho-D-ribosyl)imidazole-4-carboxamide + 5,6,7,8-Tetrahydrofolate  (cytosol)
   Genes: (BMY10_RS04125 or BMY10_RS15650) and (BMY10_RS15650 or BMY10_RS04125)

4. IMP Cyclohydrolase, EC 2.1.2.3, 3.5.4.10
   H2O + IMP ⇌ 5-Formamido-1-(5-phospho-D-ribosyl)imidazole-4-carboxamide  (cytosol)
   Genes: (BMY10_RS04125 or BMY10_RS15650) and (BMY10_RS15650 or BMY10_RS04125)

5. Glutamine Phosphoribosyldiphosphate Amidotransferase, EC 2.4.2.14
   L-glutamine + H2O + 5-Phospho-alpha-D-ribose 1-diphosphate → L-glutamate + Diphosphate + 5-Phospho-beta-D-ribosylamine  (cytosol)
   Genes: BMY10_RS13570 or BMY10_RS09560

6. phosphoribosylglycinamide synthetase, EC 6.3.4.13
   ATP + Glycine + 5-Phospho-beta-D-ribosylamine → ADP + N1-(5-Phospho-D-ribosyl)glycinamide + H+ + phosphate  (cytosol)
   Genes: BMY10_RS15645

7. phosphoribosylglycinamide formyltransferase, irreversible, EC 2.1.2.2
   10-Formyltetrahydrofolate + N1-(5-Phospho-D-ribosyl)glycinamide → N2-Formyl-N1-(5-phospho-D-ribosyl)glycinamide + H+ + 5,6,7,8-Tetrahydrofolate  (cytosol)
   Genes: BMY10_RS08210

8. Phosphoribosylformylglycinamidine Synthase, EC 6.3.5.3
   ATP + N2-Formyl-N1-(5-phospho-D-ribosyl)glycinamide + L-glutamine + H2O → ADP + 2-(Formamido)-N1-(5-phospho-D-ribosyl)acetamidine + L-glutamate + H+ + phosphate  (cytosol)
   Genes: BMY10_RS01170 and BMY10_RS01165 and BMY10_RS01170

9. phosphoribosylaminoimidazole synthase, EC 6.3.3.1
   ATP + 2-(Formamido)-N1-(5-phospho-D-ribosyl)acetamidine → ADP + 5-amino-1-(5-phospho-D-ribosyl)imidazole + 2 H+ + phosphate  (cytosol)
   Genes: BMY10_RS08215

10. Phosphoribosylaminoimidazole carboxylase, EC 4.1.1.21
   5-amino-1-(5-phospho-D-ribosyl)imidazole + ATP + Bicarbonate → 5-amino-1-(5-phospho-D-ribosyl)imidazole-4-carboxylate + ADP + H+ + phosphate  (cytosol)
   Genes: unknown gene and BMY10_RS15655

11. phosphoribosylaminoimidazolesuccinocarboxamide synthase, EC 6.3.2.6
   5-amino-1-(5-phospho-D-ribosyl)imidazole-4-carboxylate + L-aspartate + ATP → (S)-2-[5-Amino-1-(5-phospho-D-ribosyl)imidazole-4-carboxamido]succinate + ADP + H+ + phosphate  (cytosol)
   Genes: BMY10_RS04325 or BMY10_RS12220

Subsystem: Purine synthesis